Nucleotide excision repair - Methylobacterium radiotolerans
KEGG pathway mrd03420
Organism: Methylobacterium radiotolerans (Prokaryotes > Bacteria > Alphaproteobacteria > Methylobacterium)
Derived from the reference map by orthology, which does not show that the pathway is active here.
Class: Genetic Information Processing > Replication and repair

Nucleotide excision repair (NER) is a mechanism to recognize and repair bulky DNA damage caused by compounds, environmental carcinogens, and exposure to UV-light. In humans hereditary defects in the NER pathway are linked to at least three diseases: xeroderma pigmentosum (XP), Cockayne syndrome (CS), and trichothiodystrophy (TTD). The repair of damaged DNA involves at least 30 polypeptides within two different sub-pathways of NER known as transcription-coupled repair (TCR-NER) and global genome repair (GGR-NER). TCR refers to the expedited repair of lesions located in the actively transcribed strand of genes by RNA polymerase II (RNAP II). In GGR-NER the first step of damage recognition involves XPC-hHR23B complex together with XPE complex (in prokaryotes, uvrAB complex). The following steps of GGR-NER and TCR-NER are similar.

Genes:
Mrad2831_1647: transcription-repair coupling factor [K03723; EC 5.6.2.4]
Mrad2831_4388: DEAD/DEAH box helicase domain protein [K03723; EC 5.6.2.4]
Mrad2831_1568: excinuclease ABC, A subunit [K03701]
Mrad2831_5800: ABC transporter related [K03701]
Mrad2831_0805: excinuclease ABC, B subunit [K03702]
Mrad2831_5405: excinuclease ABC, C subunit [K03703]
Mrad2831_4951: UvrD/REP helicase [K03657; EC 5.6.2.4]
Mrad2831_3536: DNA polymerase I [K02335; EC 2.7.7.7]
Mrad2831_0011: DNA ligase, NAD-dependent [K01972; EC 6.5.1.2]
